Regulon: Tp3g21400 targets
Species: Thellungiella parvula
Database: PlantRegMap
Method: promoter motif matches that lie in conserved elements or pass the FunTFBS conservation filter

Targets with a functional binding site (FunTFBS) (108):
Tp1g00810, Tp1g02070, Tp1g04610, Tp1g12210, Tp1g14430, Tp1g15350, Tp1g15360, Tp1g16900, Tp1g18250, Tp1g19460, Tp1g20370, Tp1g24010, Tp1g26350, Tp1g29550, Tp1g39060, Tp1g39070, Tp1g40200, Tp2g06100, Tp2g16350, Tp2g18400, Tp2g20130, Tp2g21170, Tp2g26050, Tp2g27940, Tp2g29870,
Tp2g29900, Tp2g30140, Tp3g00120, Tp3g01180, Tp3g01450, Tp3g02340, Tp3g02350, Tp3g04330, Tp3g06320, Tp3g08490, Tp3g08500, Tp3g10100, Tp3g11340, Tp3g13940, Tp3g14110, Tp3g14210, Tp3g15990, Tp3g16160, Tp3g16420, Tp3g18940, Tp3g19210, Tp3g20070, Tp3g23150, Tp3g23190, Tp3g33320,
Tp3g33740, Tp4g04810, Tp4g12280, Tp4g12290, Tp4g16920, Tp4g18200, Tp4g20170, Tp4g23840, Tp4g26700, Tp4g26710, Tp4g27950, Tp5g00360, Tp5g01930, Tp5g03530, Tp5g06960, Tp5g07300, Tp5g09950, Tp5g10180, Tp5g10590, Tp5g13620, Tp5g24120, Tp5g27300, Tp5g30800, Tp5g31530, Tp5g33730,
Tp5g34050, Tp5g34140, Tp5g34410, Tp5g34700, Tp6g01460, Tp6g02340, Tp6g03120, Tp6g05480, Tp6g07380, Tp6g13430, Tp6g17800, Tp6g19460, Tp6g19470, Tp6g20140, Tp6g27330, Tp6g28460, Tp6g29260, Tp6g30990, Tp6g31970, Tp6g37230, Tp6g39940, Tp7g10140, Tp7g15040, Tp7g16390, Tp7g17210,
Tp7g21780, Tp7g26630, Tp7g27740, Tp7g28990, Tp7g35120, Tp7g35860, Tp7g36550, Tp7g37140

Targets with a motif in a conserved element (111):
Tp7g12780, Tp4g16730, Tp1g00190, Tp4g20380, Tp6g17080, Tp5g15650, Tp1g17630, Tp5g10680, Tp6g34600, Tp7g17520, Tp3g32340, Tp3g03170, Tp7g28650, Tp7g29410, Tp2g29470, Tp5g02280, Tp1g10050, Tp3g09040, Tp1g10040, Tp3g14500, Tp1g02020, Tp7g24890, Tp6g30070, Tp4g16820, Tp1g36370,
Tp1g20890, Tp3g14390, Tp6g40180, Tp6g28020, Tp4g01280, Tp1g23070, Tp7g32280, Tp3g11880, Tp5g26960, Tp7g01430, Tp7g17660, Tp3g14270, Tp2g26630, Tp1g18380, Tp4g06150, Tp1g41150, Tp1g08080, Tp7g36090, Tp7g23140, Tp4g18190, Tp4g01570, Tp4g18310, Tp3g00700, Tp4g26990, Tp7g32010,
Tp6g40810, Tp5g32430, Tp5g31270, Tp4g15690, Tp5g33760, Tp7g26940, Tp7g34440, Tp4g12120, Tp6g20310, Tp4g16720, Tp6g30620, Tp3g10520, Tp6g40630, Tp6g36150, Tp2g07710, Tp5g04150, Tp1g06380, Tp5g23200, Tp4g24870, Tp6g34850, Tp4g01880, Tp6g00450, Tp3g18740, Tp2g10330, Tp7g21130,
Tp5g07460, Tp5g12700, Tp6g40460, Tp5g06820, Tp3g05800, Tp2g23180, Tp1g22580, Tp5g13060, Tp4g20350, Tp3g27060, Tp5g32830, Tp5g13310, Tp1g24830, Tp1g18500, Tp3g05030, Tp7g36790, Tp7g05520, Tp7g24470, Tp1g03850, Tp4g22080, Tp1g30260, Tp7g24330, Tp1g26000, Tp3g19300, Tp1g41460,
Tp1g21190, Tp4g04310, Tp3g00580, Tp2g11980, Tp3g01610, Tp7g15110, Tp1g28600, Tp1g23060, Tp3g12870, Tp1g25130, Tp6g36480
